Protein neddylation in Podospora anserina S mat+

Class: Protein modification. Proteins placed by automatic annotation (unreviewed entries).

Other members. Genes: B2A970, B2B2V0
